Cell cycle organisation > DNA replication > telomere replication > telomere integrity maintenance complex
Miscanthus sinensis, MapMan bin assignment (PLAZA 5.0)

Identifier: 13.2.5.2
Parent bin: Cell cycle organisation > DNA replication > telomere replication
Child terms with annotated genes: Cell cycle organisation > DNA replication > telomere replication > telomere integrity maintenance complex > component STN1 (2); Cell cycle organisation > DNA replication > telomere replication > telomere integrity maintenance complex > component TEN1 (2); Cell cycle organisation > DNA replication > telomere replication > telomere integrity maintenance complex > component CTC1 (2)

Cell cycle organisation > DNA replication > telomere replication > telomere integrity maintenance complex > component STN1 (2):
- Misin01G342400
- Misin02G335000

Cell cycle organisation > DNA replication > telomere replication > telomere integrity maintenance complex > component TEN1 (2):
Misin03G010000, Misin03G000400

Cell cycle organisation > DNA replication > telomere replication > telomere integrity maintenance complex > component CTC1 (2):
- Misin03G156000
- Misin04G175000
